Pyruvate metabolism - Saccharomyces cerevisiae (budding yeast)
KEGG pathway sce00620
Organism: Saccharomyces cerevisiae (budding yeast) (Eukaryotes > Fungi > Ascomycetes > Saccharomycetes)
Class: Metabolism > Carbohydrate metabolism

## Pyruvate oxidation, pyruvate => acetyl-CoA (module M00307, complete in this genome)
Step 1: Pyruvate + Thiamin diphosphate => 2-(alpha-Hydroxyethyl)thiamine diphosphate. Pyruvate + Thiamin diphosphate <=> 2-(alpha-Hydroxyethyl)thiamine diphosphate + CO2 (R00014, EC 1.2.4.1). Catalysed by pyruvate dehydrogenase E1 component subunit alpha: PDA1 (YER178W); pyruvate dehydrogenase E1 component subunit beta: PDB1 (YBR221C).
Step 2: 2-(alpha-Hydroxyethyl)thiamine diphosphate + Enzyme N6-(lipoyl)lysine <=> [Dihydrolipoyllysine-residue acetyltransferase] S-acetyldihydrolipoyllysine + Thiamin diphosphate (R03270, EC 1.2.4.1). Catalysed by pyruvate dehydrogenase E1 component subunit alpha: PDA1; pyruvate dehydrogenase E1 component subunit beta: PDB1.
Step 3: [Dihydrolipoyllysine-residue acetyltransferase] S-acetyldihydrolipoyllysine <=> Acetyl-CoA + Enzyme N6-(dihydrolipoyl)lysine. Acetyl-CoA + Enzyme N6-(dihydrolipoyl)lysine <=> CoA + [Dihydrolipoyllysine-residue acetyltransferase] S-acetyldihydrolipoyllysine (R02569, EC 2.3.1.12). Catalysed by pyruvate dehydrogenase E2 component (dihydrolipoyllysine-residue acetyltransferase): LAT1 (YNL071W).
* Alternative to steps 1-3: Pyruvate => Acetyl-CoA. Pyruvate + CoA + NAD+ <=> Acetyl-CoA + CO2 + NADH + H+ (R00209, EC 1.2.1.104). Catalysed by pyruvate dehydrogenase E1 component subunit alpha: PDA1; pyruvate dehydrogenase E1 component subunit beta: PDB1; dihydrolipoyl dehydrogenase: LPD1 (YFL018C); pyruvate dehydrogenase E2 component (dihydrolipoyllysine-residue acetyltransferase): LAT1.
Step 4: Enzyme N6-(dihydrolipoyl)lysine <=> Enzyme N6-(lipoyl)lysine. Enzyme N6-(dihydrolipoyl)lysine + NAD+ <=> Enzyme N6-(lipoyl)lysine + NADH + H+ (R07618, EC 1.8.1.4). Catalysed by dihydrolipoyl dehydrogenase: LPD1.

## Further reactions
* Oxaloacetate <=> (S)-Malate. (S)-Malate + NAD+ <=> Oxaloacetate + NADH + H+ (R00342, EC 1.1.1.37). Catalysed by malate dehydrogenase: MDH3 (YDL078C), MDH1 (YKL085W), MDH2 (YOL126C).
* Phosphoenolpyruvate => Pyruvate. ATP + Pyruvate <=> ADP + Phosphoenolpyruvate (R00200, EC 2.7.1.40). Catalysed by pyruvate kinase: CDC19 (YAL038W), PYK2 (YOR347C).
* Acetyl-CoA => Acetate. Acetyl-CoA + H2O <=> CoA + Acetate (R00227, EC 3.1.2.1). Catalysed by acetyl-CoA hydrolase: ACH1 (YBL015W).
* Acetate <=> Acetyl adenylate. ATP + Acetate <=> Diphosphate + Acetyl adenylate (R00316, EC 6.2.1.1). Catalysed by acetyl-CoA synthetase: ACS1 (YAL054C), ACS2 (YLR153C).
* Acetyl adenylate <=> Acetyl-CoA. Acetyl adenylate + CoA <=> AMP + Acetyl-CoA (R00236, EC 6.2.1.1). Catalysed by acetyl-CoA synthetase: ACS1, ACS2.
* Acetyl-CoA => Acetoacetyl-CoA. 2 Acetyl-CoA <=> CoA + Acetoacetyl-CoA (R00238, EC 2.3.1.9). Catalysed by acetyl-CoA C-acetyltransferase: ERG10 (YPL028W).
* Acetyl-CoA => (R)-2-Hydroxybutane-1,2,4-tricarboxylate. Acetyl-CoA + H2O + 2-Oxoglutarate <=> (R)-2-Hydroxybutane-1,2,4-tricarboxylate + CoA (R00271, EC 2.3.3.14). Catalysed by homocitrate synthase: LYS21 (YDL131W), LYS20 (YDL182W).
* Acetyl-CoA => (S)-Malate. (S)-Malate + CoA <=> Acetyl-CoA + H2O + Glyoxylate (R00472, EC 2.3.3.9). Catalysed by malate synthase: DAL7 (YIR031C), MLS1 (YNL117W).
* (S)-Malate <=> Pyruvate. (S)-Malate + NAD+ <=> Pyruvate + CO2 + NADH + H+ (R00214, EC 1.1.1.38). Catalysed by malate dehydrogenase (oxaloacetate-decarboxylating): MAE1 (YKL029C).
* Pyruvate => Oxaloacetate. ATP + Pyruvate + HCO3- <=> ADP + Orthophosphate + Oxaloacetate (R00344, EC 6.4.1.1). Catalysed by pyruvate carboxylase: PYC2 (YBR218C), PYC1 (YGL062W).
* Acetyl-CoA => Malonyl-CoA. ATP + Acetyl-CoA + HCO3- <=> ADP + Orthophosphate + Malonyl-CoA (R00742, EC 6.4.1.2). Catalysed by acetyl-CoA carboxylase / biotin carboxylase 1: HFA1 (YMR207C), ACC1 (YNR016C).
* Acetyl-CoA => alpha-Isopropylmalate. alpha-Isopropylmalate + CoA <=> Acetyl-CoA + 3-Methyl-2-oxobutanoic acid + H2O (R01213, EC 2.3.3.13). Catalysed by 2-isopropylmalate synthase: LEU4 (YNL104C), LEU9 (YOR108W).
* (R)-Lactate => Pyruvate. (R)-Lactate + 2 Ferricytochrome c <=> Pyruvate + 2 Ferrocytochrome c + 2 H+ (R00197, EC 1.1.2.4). Catalysed by D-lactate dehydrogenase (cytochrome): DLD1 (YDL174C).
* Pyruvate => (R)-Lactate. Pyruvate + (R)-2-Hydroxyglutarate <=> (R)-Lactate + 2-Oxoglutarate (R11593, EC 1.1.99.40). Catalysed by (R)-2-hydroxyglutarate---pyruvate transhydrogenase: DLD2 (YDL178W), DLD3 (YEL071W).
* Oxaloacetate <=> Phosphoenolpyruvate. ATP + Oxaloacetate <=> ADP + Phosphoenolpyruvate + CO2 (R00341, EC 4.1.1.49). Catalysed by phosphoenolpyruvate carboxykinase (ATP): PCK1 (YKR097W).
* Phosphoenolpyruvate => Pyruvate. Nucleoside triphosphate + Pyruvate <=> NDP + Phosphoenolpyruvate (R02320, EC 2.7.1.40). Catalysed by pyruvate kinase: CDC19, PYK2.
* (S)-Malate <=> Fumarate. (S)-Malate <=> Fumarate + H2O (R01082, EC 4.2.1.2). Catalysed by fumarate hydratase, class II: FUM1 (YPL262W).
* (S)-Lactate => Pyruvate. (S)-Lactate + 2 Ferricytochrome c <=> Pyruvate + 2 Ferrocytochrome c + 2 H+ (R00196, EC 1.1.2.3). Catalysed by L-lactate dehydrogenase (cytochrome): CYB2 (YML054C).
* Ethanol <=> Acetaldehyde. Ethanol + NADP+ <=> Acetaldehyde + NADPH + H+ (R00746, EC 1.1.1.2). Catalysed by alcohol dehydrogenase (NADP+): ADH7 (YCR105W), ADH6 (YMR318C).
* Acetaldehyde <=> Acetate. Acetaldehyde + NAD+ + H2O <=> Acetate + NADH + H+ (R00710, EC 1.2.1.3). Catalysed by aldehyde dehydrogenase (NAD+): ALD5 (YER073W), HFD1 (YMR110C), ALD3 (YMR169C), ALD2 (YMR170C), ALD4 (YOR374W), ALD6 (YPL061W).
* Ethanol <=> Acetaldehyde. Ethanol + NAD+ <=> Acetaldehyde + NADH + H+ (R00754, EC 1.1.1.1). Catalysed by S-(hydroxymethyl)glutathione dehydrogenase / alcohol dehydrogenase: SFA1 (YDL168W); alcohol dehydrogenase, propanol-preferring: ADH5 (YBR145W), ADH3 (YMR083W), ADH2 (YMR303C), ADH1 (YOL086C); alcohol dehydrogenase: ADH4 (YGL256W).
* (R)-S-Lactoylglutathione => (R)-Lactate. (R)-S-Lactoylglutathione + H2O <=> Glutathione + (R)-Lactate (R01736, EC 3.1.2.6). Catalysed by hydroxyacylglutathione hydrolase: GLO2 (YDR272W), GLO4 (YOR040W).
* Methylglyoxal <=> (S)-Lactaldehyde. (S)-Lactaldehyde + NADP+ <=> Methylglyoxal + NADPH + H+ (R02260, EC 1.1.1.283). Catalysed by NADPH-dependent methylglyoxal reductase: GRE2 (YOL151W).
* Methylglyoxal => (R)-Lactate. (R)-Lactate <=> Methylglyoxal + H2O (R09796, EC 4.2.1.130). Catalysed by D-lactate dehydratase: HSP31 (YDR533C), SNO4 (YMR322C), HSP33 (YOR391C), HSP32 (YPL280W).
* (R)-S-Lactoylglutathione <=> Methylglyoxal. (R)-S-Lactoylglutathione <=> Glutathione + Methylglyoxal (R02530, EC 4.4.1.5). Catalysed by lactoylglutathione lyase: GLO1 (YML004C).

## Compounds on the reference map, across all species
Pyruvate; Acetyl-CoA; Acetate; Oxaloacetate; Succinate; Formate; Thiamin diphosphate; Phosphoenolpyruvate; Malonyl-CoA; Acetaldehyde; Fumarate; (S)-Malate; (S)-Lactate; Acetyl phosphate; (R)-Lactate; Acetoacetyl-CoA; (S)-Lactaldehyde; Ethanol; Methylglyoxal; (R)-Lactaldehyde; (R)-2-Hydroxybutane-1,2,4-tricarboxylate; (R)-2-Ethylmalate; alpha-Isopropylmalate; Acetylenedicarboxylate; (R)-S-Lactoylglutathione; 2-Hydroxyethylenedicarboxylate; 2-(alpha-Hydroxyethyl)thiamine diphosphate; Acetyl adenylate; 2-Propylmalate; Enzyme N6-(lipoyl)lysine; Enzyme N6-(dihydrolipoyl)lysine; [Dihydrolipoyllysine-residue acetyltransferase] S-acetyldihydrolipoyllysine

## Modules complete in this genome
* Pyruvate oxidation, pyruvate => acetyl-CoA (M00307)

## Related pathways
* Glycolysis / Gluconeogenesis; Citrate cycle (TCA cycle); Fatty acid biosynthesis; Alanine, aspartate and glutamate metabolism; Glycine, serine and threonine metabolism; Valine, leucine and isoleucine biosynthesis; Lysine biosynthesis; Glyoxylate and dicarboxylate metabolism; Propanoate metabolism; Butanoate metabolism; Nicotinate and nicotinamide metabolism

## References
* Nishizuka Y et al. [Cellular Functions and Metabolic Maps] (In Japanese) Tokyo Kagaku Dojin (1997)
